Organism: Mesobacillus selenatarsenatis SF-1. Proteins placed by automatic annotation (unreviewed entries).

Sub-pathway: L-isoleucine from 2-oxobutanoate
Step 1 of 4: acetolactate synthase (EC 2.2.1.6). Genes: SAMD00020551_0224 (A0A0A8WWR6), SAMD00020551_0930 (A0A0A8WYK8), SAMD00020551_0223 (A0A0A8WYQ2), SAMD00020551_0929 (A0A0A8X0N5)
  2 pyruvate + H(+) = (2S)-2-acetolactate + CO2 [RHEA:25249]
Step 2 of 4: ketol-acid reductoisomerase (NADP(+)) (EC 1.1.1.86); ketol-acid reductoisomerase [NAD(P)(+)] (EC 1.1.1.383). Genes: ilvC (SAMD00020551_0222, A0A0A8WWV6), ilvC (SAMD00020551_0928, A0A0A8WYQ9)
  (2R)-2,3-dihydroxy-3-methylbutanoate + NADP(+) = (2S)-2-acetolactate + NADPH + H(+) [RHEA:22068]
  (2R,3R)-2,3-dihydroxy-3-methylpentanoate + NADP(+) = (S)-2-ethyl-2-hydroxy-3-oxobutanoate + NADPH + H(+) [RHEA:13493]
Step 3 of 4: dihydroxy-acid dehydratase (EC 4.2.1.9). Genes: ilvD (SAMD00020551_0931, A0A0A8X3T8), ilvD (SAMD00020551_3456, A0A0A8X7N9)
  (2R,3R)-2,3-dihydroxy-3-methylpentanoate = (S)-3-methyl-2-oxopentanoate + H2O [RHEA:27694]
  (2R)-2,3-dihydroxy-3-methylbutanoate = 3-methyl-2-oxobutanoate + H2O [RHEA:24809]
Step 4 of 4: branched-chain-amino-acid transaminase (EC 2.6.1.42). Genes: ilvE (SAMD00020551_0932, A0A0A8X190)
  L-leucine + 2-oxoglutarate = 4-methyl-2-oxopentanoate + L-glutamate [RHEA:18321]
  L-valine + 2-oxoglutarate = 3-methyl-2-oxobutanoate + L-glutamate [RHEA:24813]
  L-isoleucine + 2-oxoglutarate = (S)-3-methyl-2-oxopentanoate + L-glutamate [RHEA:24801]
Step 4 of 4: branched-chain-amino-acid transaminase (EC 2.6.1.42). Genes: ilvE (SAMD00020551_0225, A0A0A8X1S9)
  L-valine + 2-oxoglutarate = 3-methyl-2-oxobutanoate + L-glutamate [RHEA:24813]
  L-leucine + 2-oxoglutarate = 4-methyl-2-oxopentanoate + L-glutamate [RHEA:18321]
  L-isoleucine + 2-oxoglutarate = (S)-3-methyl-2-oxopentanoate + L-glutamate [RHEA:24801]

Pathway: L-isoleucine biosynthesis (amino-acid biosynthesis) in Mesobacillus selenatarsenatis SF-1.
